Organism: Halalkalibacter krulwichiae AM31D, genome GCF_002109385.1 (Bacilli); 7 of 8 orthologous groups of one pathway present.

- UbiE, Ubiquinone/menaquinone biosynthesis C-methylase UbiE/MenG (COG2226): BkAM31D_RS09555 (WP_066151708.1, 259 aa), BkAM31D_RS10065 (WP_066151513.1, 234 aa), BkAM31D_RS11950 (WP_066149371.1, 237 aa), BkAM31D_RS13805 (WP_066150384.1, 218 aa)
- CypX, Cytochrome P450 (COG2124; EC 1.14.14.46): BkAM31D_RS02515 (WP_066158089.1, 391 aa), BkAM31D_RS07990 (WP_084372079.1, 425 aa), BkAM31D_RS08015 (WP_169801093.1, 422 aa), BkAM31D_RS10470 (WP_066151389.1, 449 aa)
- BioW, Pimeloyl-CoA synthetase (COG1424; EC 6.2.1.14): BkAM31D_RS02495 (WP_066158097.1, 261 aa)
- BioF, 7-keto-8-aminopelargonate synthetase (COG0156; EC 2.3.1.47): BkAM31D_RS02505 (WP_157076882.1, 390 aa)
- BioA, Adenosylmethionine-8-amino-7-oxononanoate aminotransferase (COG0161; EC 2.6.1.62): BkAM31D_RS02500 (WP_066158095.1, 455 aa), BkAM31D_RS07390 (WP_066152495.1, 440 aa), BkAM31D_RS11385 (WP_066149181.1, 443 aa)
- BioD, Dethiobiotin synthetase (COG0132; EC 6.3.3.3): BkAM31D_RS02510 (WP_066158091.1, 227 aa)
- BirA2, Biotin-protein ligase (COG0340; EC 6.3.4.15): BkAM31D_RS10250 (WP_066151464.1, 326 aa)
Not found in this genome: BioB (COG0502)

Pathway or system: Biotin biosynthesis.
